Organism: Corynebacterium maris DSM 45190. Proteins placed by automatic annotation (unreviewed entries).

Other members. Genes: B841_01080 (S5SRG6)

Pathway: cell wall polysaccharide biosynthesis (cell wall biogenesis) in Corynebacterium maris DSM 45190.
